Pathway: Chronic myeloid leukemia - Mesocricetus auratus (golden hamster)
KEGG pathway maua05220
Organism: Mesocricetus auratus (golden hamster) (Eukaryotes > Animals > Mammals > Rodents)
Genes are placed on KEGG's reference pathway by orthology. The organism may not use every step.
Class: Human Diseases > Cancer: specific types

Chronic myeloid leukemia (CML) is a clonal myeloproliferative disorder of a pluripotent stem cell. The natural history of CML has a triphasic clinical course comprising of an initial chronic phase (CP), which is characterized by expansion of functionally normal myeloid cells, followed by an accelerated phase (AP) and finally a more aggressive blast phase (BP), with loss of terminal differentiation capacity. On the cellular level, CML is associated with a specific chromosome abnormality, the t(9; 22) reciprocal translocation that forms the Philadelphia (Ph) chromosome. The Ph chromosome is the result of a molecular rearrangement between the c-ABL proto-oncogene on chromosome 9 and the BCR (breakpoint cluster region) gene on chromosome 22. The BCR/ABL fusion gene encodes p210 BCR/ABL, an oncoprotein, which, unlike the normal p145 c-Abl, has constitutive tyrosine kinase activity and is predominantly localized in the cytoplasm. While fusion of c-ABL and BCR is believed to be the primary cause of the chronic phase of CML, progression to blast crisis requires other molecular changes. Common secondary abnormalities include mutations in TP53, RB, and p16/INK4A, or overexpression of genes such as EVI1. Additional chromosome translocations are also observed,such as t(3;21)(q26;q22), which generates AML1-EVI1.

Interactions and regulation (reference wiring, genes placed by orthology):
  Abl1/Bcr activates Grb2 and Stat5b/101842510 [STAT5A].
  Abl1/Bcr activates the complex of Crkl/Crk + Cbl and Shc1 group (Shc1, Shc2, Shc3, Shc4) by phosphorylation.
  Abl1/Bcr acts indirectly on Myc.
  The complex of Crkl/Crk + Cbl activates Pik3cb group (Pik3cb, Pik3cd, Pik3ca, Pik3r2, Pik3r1, 101831400 [PIK3R1_2_3]).
  Pik3cb group is linked to Akt2/Akt1/Akt3 via Phosphatidylinositol-3,4,5-trisphosphate.
  Akt2/Akt1/Akt3 activates Chuk/Ikbkb/Ikbkg and Mdm2/121134106 [MDM2] by phosphorylation.
  Akt2/Akt1/Akt3 inhibits Bad and Cdkn1b by phosphorylation.
  Bad inhibits Bcl2l1.
  Chuk/Ikbkb/Ikbkg phosphorylates Nfkbia.
  Mdm2/121134106 [MDM2] inhibits Tp53.
  Grb2 activates Gab2/101838987 [GAB2] and Sos1/Sos2.
  Gab2/101838987 [GAB2] activates Pik3cb group and Ptpn11.
  Sos1/Sos2 activates Hras group (Hras, Kras, Nras, 121137054 [NRAS]).
  Hras group activates Braf/Raf1/Araf.
  Braf/Raf1/Araf activates Map2k1/Map2k2 by phosphorylation.
  Map2k1/Map2k2 activates Mapk1/Mapk3 by phosphorylation.
  Stat5b/101842510 [STAT5A] induces expression of Bcl2l1.
  Nfkb1/Rela dissociates from Nfkbia.
  Cdkn2a has lost its interaction with Mdm2/121134106 [MDM2].
  Tp53 induces expression of Cdkn1a.
  Cdkn1a inhibits the complex of Cdk4/Cdk6/121136139 [CDK6] + Ccnd1.
  The complex of Cdk4/Cdk6/121136139 [CDK6] + Ccnd1 phosphorylates Rb1.
  Cdkn2a has lost its interaction with the complex of Cdk4/Cdk6/121136139 [CDK6] + Ccnd1.
  Tp53 has lost its interaction with Cdkn1a, Gadd45b/Gadd45a/Gadd45g, Bax, Bak1, Ddb2 and Polk.
  E2f1/E2f2/E2f3 dissociates from Rb1.
  Tgfb1/Tgfb2/Tgfb3 activates the complex of Tgfbr2 + Tgfbr1.
  The complex of Tgfbr2 + Tgfbr1 activates Smad3 by phosphorylation.
  Smad4 binds Smad3.
  Mecom activates the complex of Hdac2/Hdac1/121139983 [HDAC1_2] + Ctbp2/Ctbp1/121139707 [CTBP].
  Mecom/Runx1 activates the complex of Hdac2/Hdac1/121139983 [HDAC1_2] + Ctbp2/Ctbp1/121139707 [CTBP].

Genes:
  Bcr (101824870): breakpoint cluster region protein isoform X1 [K08878; EC 2.7.11.1]
  Abl1 (101835549): tyrosine-protein kinase ABL1 isoform X1 [K06619; EC 2.7.10.2]
  Crkl (101823304): crk-like protein [K04438]
  Crk (101839264): adapter molecule crk isoform X1 [K04438]
  Cbl (101827577): LOW QUALITY PROTEIN: E3 ubiquitin-protein ligase CBL [K04707; EC 2.3.2.27]
  Pik3cb (101823280): phosphatidylinositol 4,5-bisphosphate 3-kinase catalytic subunit beta isoform [K00922; EC 2.7.1.153]
  Pik3cd (101828739): phosphatidylinositol 4,5-bisphosphate 3-kinase catalytic subunit delta isoform isoform X4 [K00922; EC 2.7.1.153]
  Pik3ca (101843471): phosphatidylinositol 4,5-bisphosphate 3-kinase catalytic subunit alpha isoform [K00922; EC 2.7.1.153]
  Pik3r2 (101829045): phosphatidylinositol 3-kinase regulatory subunit beta isoform X2 [K02649]
  Pik3r1 (101835039): phosphatidylinositol 3-kinase regulatory subunit alpha isoform X1 [K02649]
  101831400: phosphatidylinositol 3-kinase regulatory subunit gamma isoform X1 [K02649]
  Akt2 (101842312): RAC-beta serine/threonine-protein kinase isoform X1 [K04456; EC 2.7.11.1]
  Akt1 (101825464): RAC-alpha serine/threonine-protein kinase [K04456; EC 2.7.11.1]
  Akt3 (101840296): RAC-gamma serine/threonine-protein kinase [K04456; EC 2.7.11.1]
  Bad (101836153): bcl2-associated agonist of cell death isoform X1 [K02158]
  Bcl2l1 (101834682): bcl-2-like protein 1 [K04570]
  Chuk (101837015): inhibitor of nuclear factor kappa-B kinase subunit alpha isoform X1 [K04467; EC 2.7.11.10]
  Ikbkb (101834429): inhibitor of nuclear factor kappa-B kinase subunit beta isoform X2 [K07209; EC 2.7.11.10]
  Ikbkg (101824046): NF-kappa-B essential modulator isoform X1 [K07210]
  Nfkbia (101835014): NF-kappa-B inhibitor alpha [K04734]
  Nfkb1 (101839499): nuclear factor NF-kappa-B p105 subunit isoform X1 [K02580]
  Rela (101831177): transcription factor p65 isoform X1 [K04735]
  121134106: LOW QUALITY PROTEIN: E3 ubiquitin-protein ligase Mdm2-like [K06643; EC 2.3.2.27]
  Mdm2 (101833011): E3 ubiquitin-protein ligase Mdm2 [K06643; EC 2.3.2.27]
  Tp53 (101833915): cellular tumor antigen p53 [K04451]
  Cdkn1b (101844027): cyclin-dependent kinase inhibitor 1B [K06624]
  Grb2 (101842418): growth factor receptor-bound protein 2 [K04364]
  Gab2 (101843140): GRB2-associated-binding protein 2 [K08091]
  101838987: GRB2-associated-binding protein 2-like [K08091]
  Ptpn11 (101833009): tyrosine-protein phosphatase non-receptor type 11 isoform X1 [K07293; EC 3.1.3.48]
  Sos1 (101842876): son of sevenless homolog 1 [K03099]
  Sos2 (101840462): LOW QUALITY PROTEIN: son of sevenless homolog 2 [K03099]
  Hras (101838968): GTPase HRas isoform X1 [K02833]
  Kras (101835944): GTPase KRas isoform X1 [K07827]
  Nras (101841999): GTPase NRas isoform X1 [K07828]
  121137054: GTPase NRas-like [K07828]
  Raf1 (101843997): RAF proto-oncogene serine/threonine-protein kinase isoform X2 [K04366; EC 2.7.11.1]
  Araf (101826679): serine/threonine-protein kinase A-Raf isoform X2 [K08845; EC 2.7.11.1]
  Braf (101823512): serine/threonine-protein kinase B-raf isoform X1 [K04365; EC 2.7.11.1]
  Map2k1 (101831139): dual specificity mitogen-activated protein kinase kinase 1 isoform X1 [K04368; EC 2.7.12.2]
  Map2k2 (101822879): dual specificity mitogen-activated protein kinase kinase 2 isoform X1 [K04369; EC 2.7.12.2]
  Mapk1 (101825943): mitogen-activated protein kinase 1 [K04371; EC 2.7.11.24]
  Mapk3 (101841668): LOW QUALITY PROTEIN: mitogen-activated protein kinase 3 [K04371; EC 2.7.11.24]
  Shc1 (101841290): SHC-transforming protein 1 isoform X1 [K06279]
  Shc2 (101843435): SHC-transforming protein 2 [K17447]
  Shc3 (101832424): SHC-transforming protein 3 [K17448]
  Shc4 (101841602): SHC-transforming protein 4 [K17449]
  Myc (101826382): myc proto-oncogene protein [K04377]
  101842510: signal transducer and activator of transcription 5A [K11223]
  Stat5b (101835654): signal transducer and activator of transcription 5B isoform X1 [K11224]
  Cdkn2a (101825322): cyclin-dependent kinase inhibitor 2A [K06621]
  Cdkn1a (101826412): cyclin-dependent kinase inhibitor 1 [K06625]
  Ccnd1 (101837554): G1/S-specific cyclin-D1 [K04503]
  Cdk4 (101839492): cyclin-dependent kinase 4 [K02089; EC 2.7.11.22]
  Cdk6 (101823943): cyclin-dependent kinase 6 [K02091; EC 2.7.11.22]
  121136139: cyclin-dependent kinase 12-like [K02091; EC 2.7.11.22]
  Rb1 (101831842): retinoblastoma-associated protein isoform X1 [K06618]
  E2f1 (101831709): transcription factor E2F1 [K17454]
  E2f2 (101842818): transcription factor E2F2 isoform X1 [K09389]
  E2f3 (101840780): transcription factor E2F3 isoform X1 [K06620]
  Gadd45b (101825262): growth arrest and DNA damage-inducible protein GADD45 beta [K04402]
  Gadd45a (101834560): LOW QUALITY PROTEIN: growth arrest and DNA damage-inducible protein GADD45 alpha [K04402]
  Gadd45g (101831283): growth arrest and DNA damage-inducible protein GADD45 gamma [K04402]
  Bax (101842912): apoptosis regulator BAX isoform X1 [K02159]
  Bak1 (101838274): bcl-2 homologous antagonist/killer [K14021]
  Ddb2 (101843985): DNA damage-binding protein 2 isoform X1 [K10140]
  Polk (101843915): DNA polymerase kappa [K03511; EC 2.7.7.7]
  Tgfb1 (101834601): transforming growth factor beta-1 proprotein isoform X1 [K13375]
  Tgfb2 (101832748): transforming growth factor beta-2 proprotein isoform X1 [K13376]
  Tgfb3 (101840590): transforming growth factor beta-3 proprotein [K13377]
  Tgfbr1 (101839669): TGF-beta receptor type-1 isoform X1 [K04674; EC 2.7.11.30]
  Tgfbr2 (101841725): TGF-beta receptor type-2 isoform X2 [K04388; EC 2.7.11.30]
  Smad3 (101831942): LOW QUALITY PROTEIN: mothers against decapentaplegic homolog 3 [K23605]
  Smad4 (101843946): mothers against decapentaplegic homolog 4 [K04501]
  Mecom (101844454): histone-lysine N-methyltransferase MECOM isoform X1 [K04462; EC 2.1.1.367]
  Runx1 (101825482): runt-related transcription factor 1 isoform X1 [K08367]
  Ctbp2 (101834317): C-terminal-binding protein 2 isoform X1 [K04496; EC 1.1.1.428]
  121139707: LOW QUALITY PROTEIN: C-terminal-binding protein 2-like [K04496; EC 1.1.1.428]
  Ctbp1 (101833052): C-terminal-binding protein 1 isoform X1 [K04496; EC 1.1.1.428]
  Hdac2 (101836614): histone deacetylase 2 [K06067; EC 3.5.1.98]
  Hdac1 (101822951): histone deacetylase 1 [K06067; EC 3.5.1.98]
  121139983: histone deacetylase 1-like [K06067; EC 3.5.1.98]

Compounds on the reference map, across all species:
Phosphatidylinositol-3,4,5-trisphosphate

Related pathways:
  MAPK signaling pathway; Cell cycle; p53 signaling pathway; PI3K-Akt signaling pathway; Apoptosis; TGF-beta signaling pathway; Hematopoietic cell lineage
